# Viral life cycle - HIV-1 - Brevibacterium linens BS258
KEGG pathway bly03250
Organism: Brevibacterium linens BS258 (Prokaryotes > Bacteria > Actinomycetota > Brevibacterium)
Genes are placed on KEGG's reference pathway by orthology. The organism may not use every step.
Class: Genetic Information Processing > Information processing in viruses

[Genes]
- A2T55_00905: peptidylprolyl isomerase [K03767; EC 5.2.1.8]
